Pathway: Taurine and hypotaurine metabolism - Permianibacter aggregans
KEGG pathway pagr00430
Organism: Permianibacter aggregans (Prokaryotes > Bacteria > other Gammaproteobacteria > Permianibacter)
Projected from a reference pathway through KEGG orthologs, so not all of it need apply to this organism.
Class: Metabolism > Metabolism of other amino acids

Reactions
* Acetyl phosphate <=> Acetate. ATP + Acetate <=> ADP + Acetyl phosphate (R00315, EC 2.7.2.1). Catalysed by acetate kinase: E2H98_00215.
* L-Glutamate => 2-Oxoglutarate. L-Glutamate + NAD+ + H2O <=> 2-Oxoglutarate + Ammonia + NADH + H+ (R00243, EC 1.4.1.2). Catalysed by glutamate dehydrogenase: E2H98_15300.
* Taurine => 5-L-Glutamyl-taurine. (5-L-Glutamyl)-peptide + Taurine <=> Peptide + 5-L-Glutamyl-taurine (R01687, EC 2.3.2.2). Catalysed by gamma-glutamyltranspeptidase / glutathione hydrolase: ggt (E2H98_06895), ggt (E2H98_08265).
* L-Alanine <=> Pyruvate. L-Alanine + NAD+ + H2O <=> Pyruvate + Ammonia + NADH + H+ (R00396, EC 1.4.1.1). Catalysed by alanine dehydrogenase: ald (E2H98_01170).
